Haemophilus influenzae P665-7858
================================

Carbohydrate-active enzymes of this genome, by CAZy family (locus or protein name [GenBank protein]).
Taxonomy ID: 727
Lineage: cellular organisms; Bacteria; Pseudomonadati; Pseudomonadota; Gammaproteobacteria; Pasteurellales; Pasteurellaceae; Haemophilus
Glycoside Hydrolases (GH) in 13 proteins; GlycosylTransferases (GT) in 30 proteins; Carbohydrate Esterases (CE) in 2 proteins; Carbohydrate-Binding Modules (CBM) in 4 proteins

GH3
  CH624_00180 [AXP60428.1]
GH19
  CH624_07430 [AXP61723.1]
  CH624_03470 [AXP61020.1]
GH23
  CH624_00890 [AXP60558.1]
  CH624_04375 (MltF) [AXP61189.1]
  CH624_01220 [AXP60619.1]
GH24
  CH624_05375 [AXP61353.1]
GH77
  CH624_07130 (MalQ) [AXP61670.1]
GH102
  CH624_05035 [AXP61300.1]
GH108
  CH624_06105 [AXP61482.1]
GHnc
  CH624_02895 (MltG) [AXP60911.1]
GT2
  CH624_00670 [AXP60520.1]
  CH624_06420 (fragment) [AXP62174.1]
  CH624_06415 [AXP61541.1]
  CH624_00665 [AXP62150.1]
  CH624_01955 [AXP60745.1]
  CH624_08275 [AXP61877.1]
GT4
  CH624_06405 [AXP61539.1]
GT5
  CH624_07150 (GlgA) [AXP61674.1]
GT8
  CH624_04250 [AXP61167.1]
GT9
  CH624_02580 [AXP60850.1]
  CH624_04230 [AXP61163.1]
  CH624_09195 (WaaF) [AXP62047.1]
GT19
  CH624_09425 [AXP62090.1]
GT25
  CH624_02460 [AXP60828.1]
  CH624_02475 [AXP60830.1]
  CH624_01190 [AXP62152.1]
  CH624_06410 [AXP61540.1]
  CH624_01255 [AXP60626.1]
GT28
  CH624_09050 (MurG) [AXP62018.1]
GT30
  CH624_01960 [AXP60746.1]
GT35
  CH624_07155 (GlgP) [AXP61675.1]
GT42
  CH624_03770 [AXP61080.1]
GT51
  CH624_06285 (MrcB) [AXP61516.1]
  CH624_00880 (MtgA) [AXP60556.1]
  CH624_02985 [AXP60928.1]
GT52
  CH624_06400 [AXP61538.1]
GT100
  CH624_00655 [AXP60518.1]
GT119
  CH624_09055 (FtsW) [AXP62019.1]
  CH624_05730 (RodA) [AXP61414.1]
GT121
  CH624_00640 [AXP60515.1]
CE9
  CH624_04920 [AXP61282.1]
CE11
  CH624_09020 [AXP62012.1]
CBM48+GH13
  CH624_07135 (GlgB) [AXP61671.1]
  CH624_07140 (GlgX) [AXP61672.1]
CBM50
  CH624_01700 (NlpD) [AXP60699.1]
CBM50+CBM50
  CH624_05550 [AXP61382.1]